Peptidoglycan biosynthesis in Streptomyces chartreusis

Class: Cell wall biogenesis. Proteins placed by automatic annotation (unreviewed entries).

Member: D-alanine--D-alanine ligase (EC 6.3.2.4). Genes: ddl (HUT05_14530, A0A7H8T4U4)
  2 D-alanine + ATP = D-alanyl-D-alanine + ADP + phosphate + H(+) [RHEA:11224]
Member: UDP-N-acetylmuramate dehydrogenase (EC 1.3.1.98). Genes: murB (HUT05_20125, A0A7H8T7K3)
  UDP-N-acetyl-alpha-D-muramate + NADP(+) = UDP-N-acetyl-3-O-(1-carboxyvinyl)-alpha-D-glucosamine + NADPH + H(+) [RHEA:12248]
Member: UDP-N-acetylmuramoyl-L-alanine--D-glutamate ligase (EC 6.3.2.9). Genes: murD (HUT05_35450, A0A7H8TGL4)
  UDP-N-acetyl-alpha-D-muramoyl-L-alanine + D-glutamate + ATP = UDP-N-acetyl-alpha-D-muramoyl-L-alanyl-D-glutamate + ADP + phosphate + H(+) [RHEA:16429]
Member: UDP-N-acetylglucosamine 1-carboxyvinyltransferase (EC 2.5.1.7). Genes: murA (HUT05_29860, A0A7H8TCR9)
  phosphoenolpyruvate + UDP-N-acetyl-alpha-D-glucosamine = UDP-N-acetyl-3-O-(1-carboxyvinyl)-alpha-D-glucosamine + phosphate [RHEA:18681]
Member: UDP-N-acetylmuramate--L-alanine ligase (EC 6.3.2.8). Genes: murC (HUT05_11990, A0A7H8T3L9)
  UDP-N-acetyl-alpha-D-muramate + L-alanine + ATP = UDP-N-acetyl-alpha-D-muramoyl-L-alanine + ADP + phosphate + H(+) [RHEA:23372]
Member: UDP-N-acetylmuramoyl-L-alanyl-D-glutamate--2,6-diaminopimelate ligase (EC 6.3.2.13). Genes: murE (HUT05_35435, A0A7H8TFK5)
  UDP-N-acetyl-alpha-D-muramoyl-L-alanyl-D-glutamate + meso-2,6-diaminopimelate + ATP = UDP-N-acetyl-alpha-D-muramoyl-L-alanyl-gamma-D-glutamyl-meso-2,6-diaminopimelate + ADP + phosphate + H(+) [RHEA:23676]
Member: UDP-N-acetylmuramoyl-tripeptide--D-alanyl-D-alanine ligase (EC 6.3.2.10). Genes: murF (HUT05_35440, A0A7H8TFB5)
  D-alanyl-D-alanine + UDP-N-acetyl-alpha-D-muramoyl-L-alanyl-gamma-D-glutamyl-meso-2,6-diaminopimelate + ATP = UDP-N-acetyl-alpha-D-muramoyl-L-alanyl-gamma-D-glutamyl-meso-2,6-diaminopimeloyl-D-alanyl-D-alanine + ADP + phosphate + H(+) [RHEA:28374]
Member: phospho-N-acetylmuramoyl-pentapeptide-transferase (EC 2.7.8.13). Genes: mraY (HUT05_35445, A0A7H8TFM5)
  UDP-N-acetyl-alpha-D-muramoyl-L-alanyl-gamma-D-glutamyl-meso-2,6-diaminopimeloyl-D-alanyl-D-alanine + di-trans,octa-cis-undecaprenyl phosphate = di-trans,octa-cis-undecaprenyl diphospho-N-acetyl-alpha-D-muramoyl-L-alanyl-D-glutamyl-meso-2,6-diaminopimeloyl-D-alanyl-D-alanine + UMP [RHEA:28386]
Member: undecaprenyldiphospho-muramoylpentapeptide beta-N-acetylglucosaminyltransferase (EC 2.4.1.227). Genes: murG (HUT05_35460, A0A7H8TJG8), murG (HUT05_45055, A0A7H8TK55), murG (HUT05_02235, A0A7I0NT98)
  di-trans,octa-cis-undecaprenyl diphospho-N-acetyl-alpha-D-muramoyl-L-alanyl-D-glutamyl-meso-2,6-diaminopimeloyl-D-alanyl-D-alanine + UDP-N-acetyl-alpha-D-glucosamine = di-trans,octa-cis-undecaprenyl diphospho-[N-acetyl-alpha-D-glucosaminyl-(1->4)]-N-acetyl-alpha-D-muramoyl-L-alanyl-D-glutamyl-meso-2,6-diaminopimeloyl-D-alanyl-D-alanine + UDP + H(+) [RHEA:31227]
Member: lipid II isoglutaminyl synthase (glutamine-hydrolyzing) (EC 6.3.5.13); glutaminase (EC 3.5.1.2). Genes: gatD (HUT05_41150, A0A7H8TIP1)
  beta-D-GlcNAc-(1->4)-Mur2Ac(oyl-L-Ala-gamma-D-Glu-L-Lys-D-Ala-D-Ala)-di-trans,octa-cis-undecaprenyl diphosphate + L-glutamine + ATP + H2O = beta-D-GlcNAc-(1->4)-Mur2Ac(oyl-L-Ala-D-isoglutaminyl-L-Lys-D-Ala-D-Ala)-di-trans,octa-cis-undecaprenyl diphosphate + L-glutamate + ADP + phosphate + H(+) [RHEA:57928]
  L-glutamine + H2O = L-glutamate + NH4(+) [RHEA:15889]
Member: lipid II isoglutaminyl synthase (glutamine-hydrolyzing) (EC 6.3.5.13). Genes: murT (HUT05_41155, A0A7H8TIK9)
  beta-D-GlcNAc-(1->4)-Mur2Ac(oyl-L-Ala-gamma-D-Glu-L-Lys-D-Ala-D-Ala)-di-trans,octa-cis-undecaprenyl diphosphate + L-glutamine + ATP + H2O = beta-D-GlcNAc-(1->4)-Mur2Ac(oyl-L-Ala-D-isoglutaminyl-L-Lys-D-Ala-D-Ala)-di-trans,octa-cis-undecaprenyl diphosphate + L-glutamate + ADP + phosphate + H(+) [RHEA:57928]
  beta-D-GlcNAc-(1->4)-Mur2Ac(oyl-L-Ala-gamma-D-O-P-Glu-L-Lys-D-Ala-D-Ala)-di-trans,octa-cis-undecaprenyl diphosphate + NH4(+) = beta-D-GlcNAc-(1->4)-Mur2Ac(oyl-L-Ala-D-isoglutaminyl-L-Lys-D-Ala-D-Ala)-di-trans,octa-cis-undecaprenyl diphosphate + phosphate + H(+) [RHEA:57932]
  beta-D-GlcNAc-(1->4)-Mur2Ac(oyl-L-Ala-gamma-D-Glu-L-Lys-D-Ala-D-Ala)-di-trans,octa-cis-undecaprenyl diphosphate + ATP = beta-D-GlcNAc-(1->4)-Mur2Ac(oyl-L-Ala-gamma-D-O-P-Glu-L-Lys-D-Ala-D-Ala)-di-trans,octa-cis-undecaprenyl diphosphate + ADP [RHEA:59488]
Other members. Genes: HUT05_04160 (A0A7H8SZM9), HUT05_15500 (A0A7H8T549), HUT05_15495 (A0A7H8T5P3), HUT05_18580 (A0A7H8T6S7), HUT05_18905 (A0A7H8T8B9), HUT05_22825 (A0A7H8TAE8), HUT05_27730 (A0A7H8TBH7), HUT05_28085 (A0A7H8TBN0), HUT05_35090 (A0A7H8TF45), HUT05_19710 (A0A7H8TMX8)
